biotin-carboxyl carrier protein assembly in Hapterophycus canaliculatus
Subsystem of phaeogem Hapterophycus canaliculatus MALE, a genome-scale metabolic model of Hapterophycus canaliculatus. It holds 4 reactions and 61 genes.

- a [biotin carboxyl-carrier protein]-L-lysine + biotin + ATP => H+ + diphosphate + AMP + a [biotin carboxyl-carrier protein]-N6-biotinyl-L-lysine in the cytosol. Biotin holoenzyme synthetase, encoded by (H_canaliculatus_M_contigs10514_2_1 and H_canaliculatus_M_contigs5799_1_1) or (H_canaliculatus_M_contigs8912_1_1) or (H_canaliculatus_M_contigs74665_1_1) or (H_canaliculatus_M_contigs30234_1_1) or (H_canaliculatus_M_contigs5799_1_1) or (H_canaliculatus_M_contigs10514_2_1).
- 2 a [biotin carboxyl-carrier protein]-N6-biotinyl-L-lysine => a [biotin carboxyl-carrier-protein dimer]-N6-biotinyl-L-lysine in the cytosol. RXN-7101, no gene assigned.
- hydrogencarbonate + a [biotin carboxyl-carrier-protein dimer]-N6-biotinyl-L-lysine + ATP => phosphate + a [carboxyl-carrier protein dimer]-N6-carboxybiotinyl-L-lysine + ADP + H+ in the cytosol. biotin carboxylase, encoded by (H_canaliculatus_M_contigs20098_1_2 and H_canaliculatus_M_contigs61610_1_1) or (H_canaliculatus_M_contigs543_1_1) or (H_canaliculatus_M_contigs11588_1_3) or (H_canaliculatus_M_contigs21164_1_2) or (H_canaliculatus_M_contigs40185_1_1) or (H_canaliculatus_M_contigs24832_1_1) or (H_canaliculatus_M_contigs22836_1_2) or (H_canaliculatus_M_contigs20823_1_2 and H_canaliculatus_M_contigs49015_1_1 and H_canaliculatus_M_contigs4212_2_1) or (H_canaliculatus_M_contigs49015_1_1) or (H_canaliculatus_M_contigs40462_1_1) or (H_canaliculatus_M_contigs61610_1_1) or (H_canaliculatus_M_contigs15697_1_2) or (H_canaliculatus_M_contigs3542_1_1) or (H_canaliculatus_M_contigs56274_1_1 and H_canaliculatus_M_contigs22836_1_2 and H_canaliculatus_M_contigs66720_1_1 and H_canaliculatus_M_contigs40462_1_1) or (H_canaliculatus_M_contigs20823_1_2) or (H_canaliculatus_M_contigs55391_1_1) or (H_canaliculatus_M_contigs66720_1_1) or (H_canaliculatus_M_contigs4212_2_1) or (H_canaliculatus_M_contigs30041_1_1) or (H_canaliculatus_M_contigs70093_1_1) or (H_canaliculatus_M_contigs56274_1_1) or (H_canaliculatus_M_contigs31742_1_1) or (H_canaliculatus_M_contigs61839_1_1) or (H_canaliculatus_M_contigs11784_1_1) or (H_canaliculatus_M_contigs30483_1_1) or (H_canaliculatus_M_contigs40185_1_1 and H_canaliculatus_M_contigs3542_1_1) or (H_canaliculatus_M_contigs44921_1_1 and H_canaliculatus_M_contigs20098_1_2 and H_canaliculatus_M_contigs61610_1_1) or (H_canaliculatus_M_contigs35225_1_1) or (H_canaliculatus_M_contigs21888_1_1) or (H_canaliculatus_M_contigs70762_1_1) or (H_canaliculatus_M_contigs24468_2_1) or (H_canaliculatus_M_contigs14238_1_2) or (H_canaliculatus_M_contigs57033_1_1) or (H_canaliculatus_M_contigs44921_1_1) or (H_canaliculatus_M_contigs36098_1_1) or (H_canaliculatus_M_contigs20098_1_2) or (H_canaliculatus_M_contigs49015_1_1 and H_canaliculatus_M_contigs4212_2_1) or (H_canaliculatus_M_contigs56274_1_1 and H_canaliculatus_M_contigs40462_1_1) or (H_canaliculatus_M_contigs30483_1_1 and H_canaliculatus_M_contigs57033_1_1 and H_canaliculatus_M_contigs71776_1_1) or (H_canaliculatus_M_contigs38206_1_1) or (H_canaliculatus_M_contigs11588_1_3 and H_canaliculatus_M_contigs15697_1_2) or (H_canaliculatus_M_contigs21888_1_1 and H_canaliculatus_M_contigs44921_1_1 and H_canaliculatus_M_contigs61610_1_1 and H_canaliculatus_M_contigs20098_1_2 and H_canaliculatus_M_contigs14238_1_2) or (H_canaliculatus_M_contigs21736_1_1 and H_canaliculatus_M_contigs38897_1_1 and H_canaliculatus_M_contigs51949_1_1) or (H_canaliculatus_M_contigs33032_1_1 and H_canaliculatus_M_contigs38192_1_1 and H_canaliculatus_M_contigs48212_1_1 and H_canaliculatus_M_contigs16180_1_1 and H_canaliculatus_M_contigs39394_1_1) or (H_canaliculatus_M_contigs24832_1_1 and H_canaliculatus_M_contigs11784_1_1 and H_canaliculatus_M_contigs61839_1_1 and H_canaliculatus_M_contigs14238_1_2 and H_canaliculatus_M_contigs51712_1_1 and H_canaliculatus_M_contigs30041_1_1 and H_canaliculatus_M_contigs57033_1_1 and H_canaliculatus_M_contigs30483_1_1 and H_canaliculatus_M_contigs71776_1_1 and H_canaliculatus_M_contigs70762_1_1 and H_canaliculatus_M_contigs21164_1_2 and H_canaliculatus_M_contigs55391_1_1 and H_canaliculatus_M_contigs61610_1_1 and H_canaliculatus_M_contigs20098_1_2 and H_canaliculatus_M_contigs11588_1_3 and H_canaliculatus_M_contigs36098_1_1 and H_canaliculatus_M_contigs15697_1_2 and H_canaliculatus_M_contigs21888_1_1 and H_canaliculatus_M_contigs44921_1_1) or (H_canaliculatus_M_contigs22836_1_2 and H_canaliculatus_M_contigs56274_1_1 and H_canaliculatus_M_contigs31742_1_1 and H_canaliculatus_M_contigs66720_1_1 and H_canaliculatus_M_contigs40462_1_1) or (H_canaliculatus_M_contigs40046_1_1).
- acetyl-CoA + a [carboxyl-carrier protein dimer]-N6-carboxybiotinyl-L-lysine => malonyl-CoA + a [biotin carboxyl-carrier-protein dimer]-N6-biotinyl-L-lysine in the cytosol. RXN0-5055, encoded by (H_canaliculatus_M_contigs56274_1_1 and H_canaliculatus_M_contigs40462_1_1) or (H_canaliculatus_M_contigs61610_1_1) or (H_canaliculatus_M_contigs30483_1_1 and H_canaliculatus_M_contigs57033_1_1 and H_canaliculatus_M_contigs71776_1_1) or (H_canaliculatus_M_contigs22836_1_2) or (H_canaliculatus_M_contigs15697_1_2) or (H_canaliculatus_M_contigs24468_2_1) or (H_canaliculatus_M_contigs22475_2_2) or (H_canaliculatus_M_contigs49015_1_1) or (H_canaliculatus_M_contigs55391_1_1) or (H_canaliculatus_M_contigs66720_1_1) or (H_canaliculatus_M_contigs543_1_1) or (H_canaliculatus_M_contigs1142_1_1) or (H_canaliculatus_M_contigs61839_1_1) or (H_canaliculatus_M_contigs35225_1_1) or (H_canaliculatus_M_contigs30041_1_1) or (H_canaliculatus_M_contigs4212_2_1) or (H_canaliculatus_M_contigs19577_1_1) or (H_canaliculatus_M_contigs21888_1_1) or (H_canaliculatus_M_contigs11784_1_1) or (H_canaliculatus_M_contigs70762_1_1) or (H_canaliculatus_M_contigs42479_1_1 and H_canaliculatus_M_contigs53428_1_2) or (H_canaliculatus_M_contigs20823_1_2 and H_canaliculatus_M_contigs49015_1_1 and H_canaliculatus_M_contigs4212_2_1) or (H_canaliculatus_M_contigs1_1_1) or (H_canaliculatus_M_contigs11588_1_3 and H_canaliculatus_M_contigs15697_1_2) or (H_canaliculatus_M_contigs55174_1_1) or (H_canaliculatus_M_contigs21888_1_1 and H_canaliculatus_M_contigs44921_1_1 and H_canaliculatus_M_contigs61610_1_1 and H_canaliculatus_M_contigs20098_1_2 and H_canaliculatus_M_contigs14238_1_2) or (H_canaliculatus_M_contigs56274_1_1 and H_canaliculatus_M_contigs22836_1_2 and H_canaliculatus_M_contigs66720_1_1 and H_canaliculatus_M_contigs40462_1_1) or (H_canaliculatus_M_contigs48212_1_1 and H_canaliculatus_M_contigs16180_1_1 and H_canaliculatus_M_contigs33032_1_1) or (H_canaliculatus_M_contigs11588_1_3) or (H_canaliculatus_M_contigs10421_1_1) or (H_canaliculatus_M_contigs19577_1_1 and H_canaliculatus_M_contigs42479_1_1 and H_canaliculatus_M_contigs53428_1_2) or (H_canaliculatus_M_contigs20823_1_2) or (H_canaliculatus_M_contigs53428_1_2) or (H_canaliculatus_M_contigs14238_1_2) or (H_canaliculatus_M_contigs24832_1_1) or (H_canaliculatus_M_contigs57033_1_1) or (H_canaliculatus_M_contigs40462_1_1) or (H_canaliculatus_M_contigs20098_1_2 and H_canaliculatus_M_contigs61610_1_1) or (H_canaliculatus_M_contigs21164_1_2) or (H_canaliculatus_M_contigs56274_1_1) or (H_canaliculatus_M_contigs31742_1_1) or (H_canaliculatus_M_contigs30483_1_1) or (H_canaliculatus_M_contigs42479_1_1) or (H_canaliculatus_M_contigs44921_1_1 and H_canaliculatus_M_contigs20098_1_2 and H_canaliculatus_M_contigs61610_1_1) or (H_canaliculatus_M_contigs14821_1_3) or (H_canaliculatus_M_contigs36098_1_1) or (H_canaliculatus_M_contigs20098_1_2) or (H_canaliculatus_M_contigs49015_1_1 and H_canaliculatus_M_contigs4212_2_1) or (H_canaliculatus_M_contigs3971_1_1) or (H_canaliculatus_M_contigs46828_1_1 and H_canaliculatus_M_contigs18520_1_1) or (H_canaliculatus_M_contigs53369_1_1) or (H_canaliculatus_M_contigs1142_1_1 and H_canaliculatus_M_contigs22475_2_2) or (H_canaliculatus_M_contigs24832_1_1 and H_canaliculatus_M_contigs11784_1_1 and H_canaliculatus_M_contigs61839_1_1 and H_canaliculatus_M_contigs14238_1_2 and H_canaliculatus_M_contigs51712_1_1 and H_canaliculatus_M_contigs30041_1_1 and H_canaliculatus_M_contigs57033_1_1 and H_canaliculatus_M_contigs30483_1_1 and H_canaliculatus_M_contigs71776_1_1 and H_canaliculatus_M_contigs70762_1_1 and H_canaliculatus_M_contigs21164_1_2 and H_canaliculatus_M_contigs55391_1_1 and H_canaliculatus_M_contigs61610_1_1 and H_canaliculatus_M_contigs20098_1_2 and H_canaliculatus_M_contigs11588_1_3 and H_canaliculatus_M_contigs36098_1_1 and H_canaliculatus_M_contigs15697_1_2 and H_canaliculatus_M_contigs21888_1_1 and H_canaliculatus_M_contigs44921_1_1) or (H_canaliculatus_M_contigs22836_1_2 and H_canaliculatus_M_contigs56274_1_1 and H_canaliculatus_M_contigs31742_1_1 and H_canaliculatus_M_contigs66720_1_1 and H_canaliculatus_M_contigs40462_1_1) or (H_canaliculatus_M_contigs44921_1_1).